L-proline biosynthesis in Ustilago trichophora

Class: Amino-acid biosynthesis. Proteins placed by automatic annotation (unreviewed entries).

Sub-pathway: L-glutamate 5-semialdehyde from L-glutamate
Step 2 of 2: glutamate-5-semialdehyde dehydrogenase (EC 1.2.1.41). Genes: UTRI_02711_B (A0A5C3E507), UTRI_02711 (A0A5C3ENE2)
  L-glutamate 5-semialdehyde + phosphate + NADP(+) = L-glutamyl 5-phosphate + NADPH + H(+) [RHEA:19541]

Sub-pathway: L-glutamate 5-semialdehyde from L-ornithine
Step 1 of 1: ornithine aminotransferase (EC 2.6.1.13). Genes: UTRI_03915_B (A0A5C3E7B8), UTRI_03915 (A0A5C3E9T9)
  a 2-oxocarboxylate + L-ornithine = L-glutamate 5-semialdehyde + an L-alpha-amino acid [RHEA:13877]

Sub-pathway: L-proline from L-glutamate 5-semialdehyde
Step 1 of 1: pyrroline-5-carboxylate reductase (EC 1.5.1.2). Genes: UTRI_00624_B (A0A5C3DS14), UTRI_00624 (A0A5C3DUN5)
  L-proline + NADP(+) = (S)-1-pyrroline-5-carboxylate + NADPH + 2 H(+) [RHEA:14109]
